Rmi1
Organism: Rattus norvegicus (translated from human by orthology)
Identifier: D3ZHX4

Regulation collected from pathway and interaction resources:
Signalling regulators without a cited paper, each activates Rmi1: Csnk2a1 [PhosphoNetworks, Wang]
A0A0G2JSI8 regulates transcription of Rmi1 [HTRIdb; PMID 20610535]
A6HC66 regulates transcription of Rmi1 [HTRIdb; PMID 19828020]
Foxp3 regulates transcription of Rmi1 [HTRIdb; PMID 20554955]
Binding partners, no direction known: A0A8I6A5Y4 [HINT, SPIKE; PMID 15775963, 37668474, 17145710]; Rmi2 [DIP, HINT, IntAct; PMID 20826341, 20826342, 20711169, 22392978, 29997244, 33961781]; Top3a [BioGRID, DIP, HINT, IntAct, Lit-BM-17, SPIKE; PMID 24509834, 16537486, 20826342, 15775963, 20711169, 33961781, 20064461, 20360068, 26186194, 17145710]